L-proline biosynthesis in Kosmotoga arenicorallina S304

Class: Amino-acid biosynthesis. Proteins placed by automatic annotation (unreviewed entries).

Sub-pathway: L-glutamate 5-semialdehyde from L-glutamate
Step 1 of 2: glutamate 5-kinase (EC 2.7.2.11). Genes: proB (AT15_05665, A0A176K2Q1)
  L-glutamate + ATP = L-glutamyl 5-phosphate + ADP [RHEA:14877]
Step 2 of 2: glutamate-5-semialdehyde dehydrogenase (EC 1.2.1.41). Genes: proA (AT15_05660, A0A182C7H0)
  L-glutamate 5-semialdehyde + phosphate + NADP(+) = L-glutamyl 5-phosphate + NADPH + H(+) [RHEA:19541]

Sub-pathway: L-proline from L-glutamate 5-semialdehyde
Step 1 of 1: pyrroline-5-carboxylate reductase (EC 1.5.1.2). Genes: proC (AT15_00120, A0A182C861)
  L-proline + NAD(+) = (S)-1-pyrroline-5-carboxylate + NADH + 2 H(+) [RHEA:14105]
  L-proline + NADP(+) = (S)-1-pyrroline-5-carboxylate + NADPH + 2 H(+) [RHEA:14109]
